# Protein homeostasis > autophagy > phagophore expansion > ATG12-ATG5-ATG16 conjugation system > regulatory factor (ATG5)

Organism: Trifolium pratense
Source: MapMan bin assignment (PLAZA 5.0)

Genes assigned to this bin (1):
- TPR.G5335

Identifier: 19.3.3.3.2
Parent bin: Protein homeostasis > autophagy > phagophore expansion > ATG12-ATG5-ATG16 conjugation system
